One subsystem of EMBL GEMs Chitinilyticum litopenaei DSM 21440, a genome-scale metabolic model of Chitinilyticum litopenaei DSM 21440: 6 reactions and 6 genes.
The model file names no subsystems; reactions are grouped by the subsystem or pathway that their identifiers have in BiGG, VMH, KEGG or MetaCyc, so a group may be only a fragment of its pathway.

reaction | equation | compartment | EC | gene rule | PMID
Isocitrate lyase | Isocitrate → Glyoxylate + Succinate | cytosol | 4.1.3.1 | WP_028454191.1 | -
Malate synthase | Acetyl-CoA + Glyoxylate + H2O → CoA + H+ + L-Malate | cytosol | 2.3.3.9 | WP_043647803.1 | -
Malic enzyme (NADP) | L-Malate + NADP+ → CO2 + NADPH + Pyruvate | cytosol | 1.1.1.40 | WP_028454829.1 | -
Inorganic diphosphatase | H2O + Diphosphate → H+ + 2 Phosphate | cytosol | 3.6.1.1 | WP_028455091.1 or WP_028456144.1 | -
Inorganic triphosphatase | H2O + Inorganic triphosphate → H+ + Phosphate + Diphosphate | cytosol | 3.6.1.25 | WP_028455091.1 | -
Phosphoenolpyruvate carboxylase | CO2 + H2O + Phosphoenolpyruvate → H+ + Oxaloacetate + Phosphate | cytosol | 4.1.1.31 | WP_043648033.1 | -

Genes: WP_028454191.1, WP_043647803.1, WP_028454829.1, WP_028455091.1, WP_028456144.1, WP_043648033.1

Subsystem: Anaplerotic Reactions